Organism: Halosegnis rubeus. Proteins placed by automatic annotation (unreviewed entries).

Sub-pathway: UDP-N-acetyl-alpha-D-glucosamine from N-acetyl-alpha-D-glucosamine 1-phosphate
Step 1 of 1: UDP-N-acetylglucosamine diphosphorylase (EC 2.7.7.23); glucosamine-1-phosphate N-acetyltransferase (EC 2.3.1.157). Genes: DM867_08990 (A0A5N5U5Y9)
  N-acetyl-alpha-D-glucosamine 1-phosphate + UTP + H(+) = UDP-N-acetyl-alpha-D-glucosamine + diphosphate [RHEA:13509]
  alpha-D-glucosamine 1-phosphate + acetyl-CoA = N-acetyl-alpha-D-glucosamine 1-phosphate + CoA + H(+) [RHEA:13725]

Pathway: UDP-N-acetyl-alpha-D-glucosamine biosynthesis (nucleotide-sugar biosynthesis) in Halosegnis rubeus.
